Pyrimidine metabolism - Entomospira culicis
KEGG pathway ecul00240
Organism: Entomospira culicis (Prokaryotes > Bacteria > Spirochaetota > Entomospira)
Derived from the reference map by orthology, which does not show that the pathway is active here.
Only part of this genome's gene assignments is listed here.
Class: Metabolism > Nucleotide metabolism

Reactions
UDP => dUDP. dUDP + Thioredoxin disulfide + H2O <=> Thioredoxin + UDP (R02018, EC 1.17.4.1). Catalysed by ribonucleoside-diphosphate reductase alpha chain: nrdE (PVA46_03840); ribonucleoside-diphosphate reductase beta chain: PVA46_03835.
dUTP => dUMP. dUTP + H2O <=> dUMP + Diphosphate (R02100, EC 3.6.1.23). Catalysed by dUTP diphosphatase: dut (PVA46_02910).
UMP <=> UDP. ATP + UMP <=> ADP + UDP (R00158, EC 2.7.4.22). Catalysed by uridylate kinase: pyrH (PVA46_01035).
Uracil => UMP. UMP + Diphosphate <=> Uracil + 5-Phospho-alpha-D-ribose 1-diphosphate (R00966, EC 2.4.2.9). Catalysed by pyrimidine operon attenuation protein / uracil phosphoribosyltransferase: pyrR (PVA46_02465).
UMP => Uridine. UMP + H2O <=> Uridine + Orthophosphate (R00963, EC 3.1.3.5). Catalysed by 5'-nucleotidase / UDP-sugar diphosphatase: PVA46_06710.
dUMP => Deoxyuridine. dUMP + H2O <=> Deoxyuridine + Orthophosphate (R02102, EC 3.1.3.5). Catalysed by 5'-nucleotidase / UDP-sugar diphosphatase: PVA46_06710.
Deoxyuridine => dUMP. ATP + Deoxyuridine <=> ADP + dUMP (R02099, EC 2.7.1.21). Catalysed by thymidine kinase: PVA46_08210.
dTMP => Thymidine. dTMP + H2O <=> Thymidine + Orthophosphate (R01569, EC 3.1.3.5). Catalysed by 5'-nucleotidase / UDP-sugar diphosphatase: PVA46_06710.
Thymidine => dTMP. ATP + Thymidine <=> ADP + dTMP (R01567, EC 2.7.1.21). Catalysed by thymidine kinase: PVA46_08210.
dTTP => dTMP. dTTP + H2O <=> dTMP + Diphosphate (R11323, EC 3.6.1.-). Catalysed by nucleoside triphosphate pyrophosphatase: PVA46_02030.
UTP => UMP. UTP + H2O <=> UMP + Diphosphate (R00662, EC 3.6.1.-). Catalysed by nucleoside triphosphate pyrophosphatase: PVA46_02030.
CTP => CMP. CTP + H2O <=> CMP + Diphosphate (R00515, EC 3.6.1.-). Catalysed by nucleoside triphosphate pyrophosphatase: PVA46_02030.
CMP => Cytidine. CMP + H2O <=> Cytidine + Orthophosphate (R00511, EC 3.1.3.5). Catalysed by 5'-nucleotidase / UDP-sugar diphosphatase: PVA46_06710.
CDP => dCDP. dCDP + Thioredoxin disulfide + H2O <=> Thioredoxin + CDP (R02024, EC 1.17.4.1). Catalysed by ribonucleoside-diphosphate reductase alpha chain: nrdE; ribonucleoside-diphosphate reductase beta chain: PVA46_03835.
dCMP => Deoxycytidine. dCMP + H2O <=> Deoxycytidine + Orthophosphate (R01664, EC 3.1.3.5). Catalysed by 5'-nucleotidase / UDP-sugar diphosphatase: PVA46_06710.
Deoxycytidine => Deoxyuridine. Deoxycytidine + H2O <=> Deoxyuridine + Ammonia (R02485, EC 3.5.4.5). Catalysed by cytidine deaminase: PVA46_00060.
Cytidine => Uridine. Cytidine + H2O <=> Uridine + Ammonia (R01878, EC 3.5.4.5). Catalysed by cytidine deaminase: PVA46_00060.
